Peptidoglycan biosynthesis in Polymorphobacter multimanifer

Class: Cell wall biogenesis. Proteins placed by automatic annotation (unreviewed entries).

Member: D-alanine--D-alanine ligase (EC 6.3.2.4). Genes: ddl (FHS79_001769, A0A841L5A4)
  2 D-alanine + ATP = D-alanyl-D-alanine + ADP + phosphate + H(+) [RHEA:11224]
Member: UDP-N-acetylmuramate dehydrogenase (EC 1.3.1.98). Genes: murB (FHS79_001770, A0A841L7N8)
  UDP-N-acetyl-alpha-D-muramate + NADP(+) = UDP-N-acetyl-3-O-(1-carboxyvinyl)-alpha-D-glucosamine + NADPH + H(+) [RHEA:12248]
Member: glutamate racemase (EC 5.1.1.3). Genes: murI (FHS79_002124, A0A841LFJ6)
  L-glutamate = D-glutamate [RHEA:12813]
Member: UDP-N-acetylmuramoyl-L-alanine--D-glutamate ligase (EC 6.3.2.9). Genes: murD (FHS79_001774, A0A841LCR9)
  UDP-N-acetyl-alpha-D-muramoyl-L-alanine + D-glutamate + ATP = UDP-N-acetyl-alpha-D-muramoyl-L-alanyl-D-glutamate + ADP + phosphate + H(+) [RHEA:16429]
Member: UDP-N-acetylglucosamine 1-carboxyvinyltransferase (EC 2.5.1.7). Genes: murA (FHS79_001462, A0A841L4U1)
  phosphoenolpyruvate + UDP-N-acetyl-alpha-D-glucosamine = UDP-N-acetyl-3-O-(1-carboxyvinyl)-alpha-D-glucosamine + phosphate [RHEA:18681]
Member: UDP-N-acetylmuramate--L-alanine ligase (EC 6.3.2.8). Genes: murC (FHS79_001771, A0A841LEL6)
  UDP-N-acetyl-alpha-D-muramate + L-alanine + ATP = UDP-N-acetyl-alpha-D-muramoyl-L-alanine + ADP + phosphate + H(+) [RHEA:23372]
Member: UDP-N-acetylmuramoyl-L-alanyl-D-glutamate--2,6-diaminopimelate ligase (EC 6.3.2.13). Genes: murE (FHS79_001777, A0A841LF59)
  UDP-N-acetyl-alpha-D-muramoyl-L-alanyl-D-glutamate + meso-2,6-diaminopimelate + ATP = UDP-N-acetyl-alpha-D-muramoyl-L-alanyl-gamma-D-glutamyl-meso-2,6-diaminopimelate + ADP + phosphate + H(+) [RHEA:23676]
Member: peptidoglycan glycosyltransferase (EC 2.4.99.28). Genes: FHS79_000668 (A0A841L4X1), mtgA (FHS79_002139, A0A841L5T2), FHS79_000076 (A0A841L7T7), mrdB (FHS79_001841, A0A841LET0)
  [GlcNAc-(1->4)-Mur2Ac(oyl-L-Ala-gamma-D-Glu-L-Lys-D-Ala-D-Ala)](n)-di-trans,octa-cis-undecaprenyl diphosphate + beta-D-GlcNAc-(1->4)-Mur2Ac(oyl-L-Ala-gamma-D-Glu-L-Lys-D-Ala-D-Ala)-di-trans,octa-cis-undecaprenyl diphosphate = [GlcNAc-(1->4)-Mur2Ac(oyl-L-Ala-gamma-D-Glu-L-Lys-D-Ala-D-Ala)](n+1)-di-trans,octa-cis-undecaprenyl diphosphate + di-trans,octa-cis-undecaprenyl diphosphate + H(+) [RHEA:23708]
Member: UDP-N-acetylmuramoyl-tripeptide--D-alanyl-D-alanine ligase (EC 6.3.2.10). Genes: murF (FHS79_001776, A0A841L4N0)
  D-alanyl-D-alanine + UDP-N-acetyl-alpha-D-muramoyl-L-alanyl-gamma-D-glutamyl-meso-2,6-diaminopimelate + ATP = UDP-N-acetyl-alpha-D-muramoyl-L-alanyl-gamma-D-glutamyl-meso-2,6-diaminopimeloyl-D-alanyl-D-alanine + ADP + phosphate + H(+) [RHEA:28374]
Member: phospho-N-acetylmuramoyl-pentapeptide-transferase (EC 2.7.8.13). Genes: mraY (FHS79_001775, A0A841L5S8)
  UDP-N-acetyl-alpha-D-muramoyl-L-alanyl-gamma-D-glutamyl-meso-2,6-diaminopimeloyl-D-alanyl-D-alanine + di-trans,octa-cis-undecaprenyl phosphate = di-trans,octa-cis-undecaprenyl diphospho-N-acetyl-alpha-D-muramoyl-L-alanyl-D-glutamyl-meso-2,6-diaminopimeloyl-D-alanyl-D-alanine + UMP [RHEA:28386]
Member: undecaprenyldiphospho-muramoylpentapeptide beta-N-acetylglucosaminyltransferase (EC 2.4.1.227). Genes: murG (FHS79_001772, A0A841L9G5)
  di-trans,octa-cis-undecaprenyl diphospho-N-acetyl-alpha-D-muramoyl-L-alanyl-D-glutamyl-meso-2,6-diaminopimeloyl-D-alanyl-D-alanine + UDP-N-acetyl-alpha-D-glucosamine = di-trans,octa-cis-undecaprenyl diphospho-[N-acetyl-alpha-D-glucosaminyl-(1->4)]-N-acetyl-alpha-D-muramoyl-L-alanyl-D-glutamyl-meso-2,6-diaminopimeloyl-D-alanyl-D-alanine + UDP + H(+) [RHEA:31227]
Other members. Genes: FHS79_000227 (A0A841L169), murJ (FHS79_001492, A0A841L4X8), FHS79_000184 (A0A841L4Y4), FHS79_000879 (A0A841L5G1), FHS79_002142 (A0A841L6B4), FHS79_002994 (A0A841LCU3)
